A KEGG organism pathway
Organism: Methanosarcina sp. WH1 (Prokaryotes > Archaea > Methanobacteriota > Methanosarcina)
Genes are placed on KEGG's reference pathway by orthology. The organism may not use every step.

Reaction sequence 1:
1. Phosphoenolpyruvate + CO2 => Oxaloacetate. Orthophosphate + Oxaloacetate <=> H2O + Phosphoenolpyruvate + CO2 (R00345, EC 4.1.1.31). Catalysed by phosphoenolpyruvate carboxylase: MSWH1_1563.
2. Oxaloacetate => (S)-Malate. (S)-Malate + NAD+ <=> Oxaloacetate + NADH + H+ (R00342, EC 1.1.1.37). Catalysed by malate dehydrogenase: MSWH1_2588.

Reaction sequence 2 (genes listed for only part of it):
1. CO2 + D-Ribulose 1,5-bisphosphate => 3-Phospho-D-glycerate. D-Ribulose 1,5-bisphosphate + CO2 + H2O <=> 2 3-Phospho-D-glycerate (R00024, EC 4.1.1.39). Catalysed by ribulose-bisphosphate carboxylase large chain: MSWH1_0079.
2. 3-Phospho-D-glycerate => 3-Phospho-D-glyceroyl phosphate. ATP + 3-Phospho-D-glycerate <=> ADP + 3-Phospho-D-glyceroyl phosphate (R01512, EC 2.7.2.3). Catalysed by phosphoglycerate kinase: MSWH1_2344.
3. 3-Phospho-D-glyceroyl phosphate => D-Glyceraldehyde 3-phosphate. D-Glyceraldehyde 3-phosphate + Orthophosphate + NAD+ <=> 3-Phospho-D-glyceroyl phosphate + NADH + H+ (R01061, EC 1.2.1.59). Catalysed by glyceraldehyde-3-phosphate dehydrogenase (NAD(P)+) (phosphorylating): MSWH1_1524. Alternatively: D-Glyceraldehyde 3-phosphate + Orthophosphate + NADP+ <=> 3-Phospho-D-glyceroyl phosphate + NADPH + H+ (R01063, EC 1.2.1.59). Catalysed by glyceraldehyde-3-phosphate dehydrogenase (NAD(P)+) (phosphorylating): MSWH1_1524.
4. D-Glyceraldehyde 3-phosphate <=> Glycerone phosphate (R01015, EC 5.3.1.1). Catalysed by triosephosphate isomerase (TIM): MSWH1_0037.
5. D-Glyceraldehyde 3-phosphate + Glycerone phosphate => D-Fructose 1,6-bisphosphate. Reaction R01068. No gene is listed for this step.
6. D-Fructose 1,6-bisphosphate => D-Fructose 6-phosphate. D-Fructose 1,6-bisphosphate + H2O <=> D-Fructose 6-phosphate + Orthophosphate (R00762, EC 3.1.3.11). Catalysed by fructose-1,6-bisphosphatase II: MSWH1_2232.
7. D-Fructose 6-phosphate + D-Glyceraldehyde 3-phosphate => D-Erythrose 4-phosphate + D-Xylulose 5-phosphate. Reaction R01067. No gene is listed for this step.
8. D-Erythrose 4-phosphate + Glycerone phosphate => Sedoheptulose 1,7-bisphosphate. Reaction R01829. No gene is listed for this step.
9. From the product of step 7: D-Erythrose 4-phosphate + D-Fructose 6-phosphate => Sedoheptulose 7-phosphate + D-Glyceraldehyde 3-phosphate. Reaction R08575. No gene is listed for this step.
10. From the product of step 8: Sedoheptulose 1,7-bisphosphate => Sedoheptulose 7-phosphate. Reaction R01845. No gene is listed for this step.
11. Sedoheptulose 7-phosphate + D-Glyceraldehyde 3-phosphate => D-Ribose 5-phosphate + D-Xylulose 5-phosphate. Reaction R01641. No gene is listed for this step.
12. D-Ribose 5-phosphate <=> D-Ribulose 5-phosphate (R01056, EC 5.3.1.6). Catalysed by ribose 5-phosphate isomerase A: MSWH1_2012.
13. From the product of step 11: D-Xylulose 5-phosphate => D-Ribulose 5-phosphate. Reaction R01529. No gene is listed for this step.
14. D-Ribulose 5-phosphate => D-Ribulose 1,5-bisphosphate. Reaction R01523. No gene is listed for this step.

Further reactions:
* Pyruvate => Phosphoenolpyruvate. ATP + Pyruvate + Orthophosphate <=> AMP + Phosphoenolpyruvate + Diphosphate (R00206, EC 2.7.9.1). Catalysed by pyruvate, orthophosphate dikinase: MSWH1_2739.

Name of this pathway: Carbon fixation in photosynthetic organisms - Methanosarcina sp. WH1
KEGG pathway mef00710
Class: Metabolism > Energy metabolism

Modules complete in this genome:
* CAM (Crassulacean acid metabolism), dark (M00168)
